Dimethylallyl diphosphate biosynthesis in Aedoeadaptatus ivorii

Class: Isoprenoid biosynthesis. Proteins placed by automatic annotation (unreviewed entries).

Sub-pathway: dimethylallyl diphosphate from (2E)-4-hydroxy-3-methylbutenyl diphosphate
Step 1 of 1: 4-hydroxy-3-methylbut-2-enyl diphosphate reductase (EC 1.17.7.4). Genes: ypfD (NCTC13079_00754, A0A3S5AJ79)
  dimethylallyl diphosphate + 2 oxidized [2Fe-2S]-[ferredoxin] + H2O = (2E)-4-hydroxy-3-methylbut-2-enyl diphosphate + 2 reduced [2Fe-2S]-[ferredoxin] + 2 H(+) [RHEA:24825]
  isopentenyl diphosphate + 2 oxidized [2Fe-2S]-[ferredoxin] + H2O = (2E)-4-hydroxy-3-methylbut-2-enyl diphosphate + 2 reduced [2Fe-2S]-[ferredoxin] + 2 H(+) [RHEA:24488]
